L-leucine biosynthesis in Lusitaniella coriacea LEGE 07157

Class: Amino-acid biosynthesis. Proteins placed by automatic annotation (unreviewed entries).

Sub-pathway: L-leucine from 3-methyl-2-oxobutanoate
Step 1 of 4: 2-isopropylmalate synthase (EC 2.3.3.13). Genes: leuA (IQ249_16165, A0A8J7DY08)
  3-methyl-2-oxobutanoate + acetyl-CoA + H2O = (2S)-2-isopropylmalate + CoA + H(+) [RHEA:21524]
Step 2 of 4: 3-isopropylmalate dehydratase (EC 4.2.1.33). Genes: leuD (IQ249_02355, A0A8J7B7W0), leuC (IQ249_16270, A0A8J7DXU6)
  (2R,3S)-3-isopropylmalate = (2S)-2-isopropylmalate [RHEA:32287]
Step 3 of 4: 3-isopropylmalate dehydrogenase (EC 1.1.1.85). Genes: leuB (IQ249_14435, A0A8J7DXI0)
  (2R,3S)-3-isopropylmalate + NAD(+) = 4-methyl-2-oxopentanoate + CO2 + NADH [RHEA:32271]
Step 4 of 4: branched-chain-amino-acid transaminase (EC 2.6.1.42). Genes: ilvE (IQ249_23685, A0A8J7E0P0)
  L-isoleucine + 2-oxoglutarate = (S)-3-methyl-2-oxopentanoate + L-glutamate [RHEA:24801]
  L-valine + 2-oxoglutarate = 3-methyl-2-oxobutanoate + L-glutamate [RHEA:24813]
  L-leucine + 2-oxoglutarate = 4-methyl-2-oxopentanoate + L-glutamate [RHEA:18321]
